A KEGG organism pathway
Organism: Chryseobacterium rhizoplanae (Prokaryotes > Bacteria > Bacteroidota > Chryseobacterium)
Genes are placed on KEGG's reference pathway by orthology. The organism may not use every step.

## Reactions
- Succinate semialdehyde => Succinate. Succinate semialdehyde + NAD+ + H2O <=> Succinate + NADH + H+ (R00713, EC 1.2.1.16). Catalysed by succinate-semialdehyde dehydrogenase / glutarate-semialdehyde dehydrogenase: KB553_12685.
- Succinate semialdehyde => Succinate. Succinate semialdehyde + NADP+ + H2O <=> Succinate + NADPH + H+ (R00714, EC 1.2.1.16, 1.2.1.79). Catalysed by succinate-semialdehyde dehydrogenase / glutarate-semialdehyde dehydrogenase: KB553_12685.
- L-Glutamate <=> Ammonia + 2-Oxoglutarate. L-Glutamate + NADP+ + H2O <=> 2-Oxoglutarate + Ammonia + NADPH + H+ (R00248, EC 1.4.1.13, 1.4.1.4). Catalysed by glutamate dehydrogenase (NADP+): gdhA (KB553_16570); glutamate synthase (NADPH) large chain: gltB (KB553_23220); glutamate synthase (NADPH) small chain: KB553_23225.
- L-Glutamine + 2-Oxoglutarate => L-Glutamate. 2 L-Glutamate + NADP+ <=> L-Glutamine + 2-Oxoglutarate + NADPH + H+ (R00114, EC 1.4.1.13). Catalysed by glutamate synthase (NADPH) large chain: gltB; glutamate synthase (NADPH) small chain: KB553_23225.
- L-Glutamate => L-Glutamine. ATP + L-Glutamate + Ammonia <=> ADP + Orthophosphate + L-Glutamine (R00253, EC 6.3.1.2). Catalysed by glutamine synthetase: KB553_16830.
- L-Glutamine => Ammonia + L-Glutamate. L-Glutamine + H2O <=> L-Glutamate + Ammonia (R00256, EC 3.5.1.2, 6.3.5.5). Catalysed by glutaminase: glsA (KB553_07420); carbamoyl-phosphate synthase large subunit: carB (KB553_00515); carbamoyl-phosphate synthase small subunit: KB553_00505.
- L-Glutamine => Carbamoyl phosphate. 2 ATP + L-Glutamine + HCO3- + H2O <=> 2 ADP + Orthophosphate + L-Glutamate + Carbamoyl phosphate (R00575, EC 6.3.5.5). Catalysed by carbamoyl-phosphate synthase large subunit: carB; carbamoyl-phosphate synthase small subunit: KB553_00505.
- 2-Oxoglutaramate => 2-Oxoglutarate. 2-Oxoglutaramate + H2O <=> 2-Oxoglutarate + Ammonia (R00269, EC 3.5.1.3). Catalysed by omega-amidase: KB553_14460.
- L-Glutamine => D-Glucosamine 6-phosphate. L-Glutamine + D-Fructose 6-phosphate <=> L-Glutamate + D-Glucosamine 6-phosphate (R00768, EC 2.6.1.16). Catalysed by glutamine---fructose-6-phosphate transaminase (isomerizing): glmS (KB553_20320).
- L-Glutamine => 5-Phosphoribosylamine. 5-Phosphoribosylamine + Diphosphate + L-Glutamate <=> L-Glutamine + 5-Phospho-alpha-D-ribose 1-diphosphate + H2O (R01072, EC 2.4.2.14). Catalysed by amidophosphoribosyltransferase: purF (KB553_03425).
- (S)-1-Pyrroline-5-carboxylate <=> L-Glutamate. (S)-1-Pyrroline-5-carboxylate + NAD+ + 2 H2O <=> L-Glutamate + NADH + H+ (R00707, EC 1.2.1.88). Catalysed by 1-pyrroline-5-carboxylate dehydrogenase: pruA (KB553_07670).
- (S)-1-Pyrroline-5-carboxylate <=> L-Glutamate. (S)-1-Pyrroline-5-carboxylate + NADP+ + 2 H2O <=> L-Glutamate + NADPH + H+ (R00708, EC 1.2.1.88). Catalysed by 1-pyrroline-5-carboxylate dehydrogenase: pruA.
- Pyruvate => L-Alanine. L-Alanine + NAD+ + H2O <=> Pyruvate + Ammonia + NADH + H+ (R00396, EC 1.4.1.1). Catalysed by alanine dehydrogenase: KB553_22415.
- 2-Oxosuccinamate => Oxaloacetate. 2-Oxosuccinamate + H2O <=> Oxaloacetate + Ammonia (R00348, EC 3.5.1.3). Catalysed by omega-amidase: KB553_14460.
- L-Aspartate <=> Oxaloacetate. L-Aspartate + 2-Oxoglutarate <=> Oxaloacetate + L-Glutamate (R00355, EC 2.6.1.1). Catalysed by aspartate aminotransferase: KB553_02075, KB553_11175, KB553_04365.
- L-Aspartate => Oxaloacetate. L-Aspartate + H2O + Oxygen <=> Oxaloacetate + Ammonia + Hydrogen peroxide (R00357, EC 1.4.3.16). Catalysed by L-aspartate oxidase: nadB (KB553_17320).
- L-Asparagine => L-Aspartate. L-Asparagine + H2O <=> L-Aspartate + Ammonia (R00485, EC 3.5.1.1). Catalysed by L-asparaginase: KB553_20535; L-asparaginase / beta-aspartyl-peptidase: KB553_04890.
- L-Aspartate => Fumarate. L-Aspartate <=> Fumarate + Ammonia (R00490, EC 4.3.1.1). Catalysed by aspartate ammonia-lyase: aspA (KB553_21395).
- L-Aspartate <=> L-Asparagine. ATP + L-Aspartate + L-Glutamine + H2O <=> AMP + Diphosphate + L-Asparagine + L-Glutamate (R00578, EC 6.3.5.4). Catalysed by asparagine synthase (glutamine-hydrolysing): asnB (KB553_20675), asnB (KB553_17520).
- L-Aspartate => N6-(1,2-Dicarboxyethyl)-AMP. GTP + IMP + L-Aspartate <=> GDP + Orthophosphate + N6-(1,2-Dicarboxyethyl)-AMP (R01135, EC 6.3.4.4). Catalysed by adenylosuccinate synthase: KB553_12830, KB553_21515, KB553_15205.
- N6-(1,2-Dicarboxyethyl)-AMP => Fumarate. N6-(1,2-Dicarboxyethyl)-AMP <=> Fumarate + AMP (R01083, EC 4.3.2.2). Catalysed by adenylosuccinate lyase: purB (KB553_06115).
- L-Aspartate => N-Carbamoyl-L-aspartate. Carbamoyl phosphate + L-Aspartate <=> Orthophosphate + N-Carbamoyl-L-aspartate (R01397, EC 2.1.3.2). Catalysed by aspartate carbamoyltransferase catalytic subunit: KB553_00500.
- L-Aspartate => N-(L-Arginino)succinate. ATP + L-Citrulline + L-Aspartate <=> AMP + Diphosphate + N-(L-Arginino)succinate (R01954, EC 6.3.4.5). Catalysed by argininosuccinate synthase: argG (KB553_00460).
- N-(L-Arginino)succinate => Fumarate. N-(L-Arginino)succinate <=> Fumarate + L-Arginine (R01086, EC 4.3.2.1). Catalysed by argininosuccinate lyase: argH (KB553_00490).

Name of this pathway: Alanine, aspartate and glutamate metabolism - Chryseobacterium rhizoplanae
KEGG pathway crhi00250
Class: Metabolism > Amino acid metabolism
